Organism: Micromonospora viridifaciens. Proteins placed by automatic annotation (unreviewed entries).

Member: D-glycero-beta-D-manno-heptose 1-phosphate adenylyltransferase (EC 2.7.7.70). Genes: GA0074695_6489 (A0A1C5A1T3)
  D-glycero-beta-D-manno-heptose 1-phosphate + ATP + H(+) = ADP-D-glycero-beta-D-manno-heptose + diphosphate [RHEA:27465]
Other members. Genes: GA0074695_5041 (A0A1C4Z2X8)

Pathway: LPS core biosynthesis (bacterial outer membrane biogenesis) in Micromonospora viridifaciens.
